MapMan bin: External stimuli response > gravity
Species: Amborella trichopoda
Database: MapMan bin assignment (PLAZA 5.0)
Identifier: 26.3
Parent bin: External stimuli response
Child terms with annotated genes: External stimuli response > gravity > sensing and signalling (10)

External stimuli response > gravity > sensing and signalling (10):
ATR0006G050, ATR0561G225, ATR0706G138, ATR0743G083, ATR0767G003, ATR0772G069, ATR1125G032, ATR1127G062, ATR1149G095, ATR1153G090
